Organism: Pisum sativum
Source: MapMan bin assignment (PLAZA 5.0)

Genes assigned to this bin (2):
- Psat5g175760
- Psat3g179000

MapMan bin: RNA biosynthesis > RNA polymerase II-dependent transcription > transcription co-activation > TAF module shared with SAGA/TFIId complexes > component TAF6
Identifier: 15.3.4.1.2
Parent bin: RNA biosynthesis > RNA polymerase II-dependent transcription > transcription co-activation > TAF module shared with SAGA/TFIId complexes
